Complex: Predicted complex CBLL2-METTL14-METTL3-WTAP and others
Organism: Homo sapiens
Complex Portal accession: CPX-23185

Components:
WTAP (Pre-mRNA-splicing regulator WTAP, UniProt Q15007)
ZC3H13 (Zinc finger CCCH domain-containing protein 13, UniProt Q5T200)
METTL3 (N(6)-adenosine-methyltransferase catalytic subunit METTL3, UniProt Q86U44)
CBLL2 (E3 ubiquitin-protein ligase CBLL2, UniProt Q8N7E2)
METTL14 (N(6)-adenosine-methyltransferase non-catalytic subunit METTL14, UniProt Q9HCE5)

hu.MAP: huMAP3_08727.1
Evidence: machine learning method evidence used in automatic assertion (ECO:0008004)